16bestgem Chordaria linearis: flavin biosynthesis I (bacteria and plants)
Organism: Chordaria linearis
9 reactions and 15 genes.

reaction | equation | compartment | EC | gene rule | PMID
DIOHBUTANONEPSYN-RXN: 3,4-Dihydroxy-2-butanone 4-phosphate synthase | D-ribulose 5-phosphate => H+ + formate + 1-deoxy-L-glycero-tetrulose 4-phosphate | cytosol | - | (C_linearis_contig1_244_1) or (C_linearis_contig3_7694_1) or (C_linearis_contig75_15143_1) or (C_linearis_contig30_8093_1) or (C_linearis_contig29_7386_1) | -
LUMAZINESYN-RXN: 6,7-Dimethyl-8-(1-D-ribityl)lumazine:6,7-dimethyl-8-(1-D-ribityl) | 5-amino-6-(D-ribitylamino)uracil + 1-deoxy-L-glycero-tetrulose 4-phosphate => H+ + 6,7-dimethyl-8-(1-D-ribityl)lumazine + phosphate + 2 H2O | cytosol | - | C_linearis_contig25_6288_1 | -
RIBOFLAVIN-SYN-RXN: 6,7-Dimethyl-8-(1-D-ribityl)lumazine:6,7-dimethyl-8-(1-D-ribityl) | 2 6,7-dimethyl-8-(1-D-ribityl)lumazine + H+ => 5-amino-6-(D-ribitylamino)uracil + riboflavin | cytosol | - | (C_linearis_contig25_6288_1) or (C_linearis_contig5_11643_1) | -
RIBOFLAVINKIN-RXN: ATP:riboflavin 5'-phosphotransferase | ATP + riboflavin => FMN + ADP + H+ | cytosol | - | (C_linearis_contig45_10908_1) or (C_linearis_contig48_11298_1) or (C_linearis_contig45_10908_1 and C_linearis_contig48_11298_1) or (C_linearis_contig48_11261_1) | -
FADSYN-RXN: ATP:FMN adenylyltransferase | ATP + H+ + FMN <=> FAD + diphosphate | cytosol | - | (C_linearis_contig27_6737_1) or (C_linearis_contig48_11298_1) or (C_linearis_contig161_3798_1) or (C_linearis_contig45_10908_1 and C_linearis_contig48_11298_1) or (C_linearis_contig48_11261_1) or (C_linearis_contig161_3798_1 and C_linearis_contig27_6737_1) or (C_linearis_contig45_10908_1) | -
GTP-CYCLOHYDRO-II-RXN: GTP 7,8-8,9-dihydrolase (pyrophosphate-forming) | 4 H2O + GTP => 3 H+ + 2 phosphate + 2,5-diamino-6-(5-phospho-D-ribosylamino)pyrimidin-4(3H)-one + formate | cytosol | - | (C_linearis_contig75_15143_1) or (C_linearis_contig30_8093_1) or (C_linearis_contig3_7694_1) or (C_linearis_contig29_7386_1) or (C_linearis_contig1_244_1) or (C_linearis_contig47_11164_1) | -
RIBOFLAVINSYNDEAM-RXN: 2,5-Diamino-6-hydroxy-4-(5-phosphoribosylamino)-pyrimidine | H+ + H2O + 2,5-diamino-6-(5-phospho-D-ribosylamino)pyrimidin-4(3H)-one => 5-amino-6-(5-phospho-D-ribosylamino)uracil + ammonium | cytosol | - | (C_linearis_contig30_8093_1) or (C_linearis_contig1_244_1) or (C_linearis_contig35_8938_1) | -
RIBOFLAVINSYNREDUC-RXN: 5-amino-6-(5-phosphoribitylamino)uracil:NADP+ 1'-oxidoreductase | 5-amino-6-(5-phospho-D-ribosylamino)uracil + NADPH + H+ => 5-amino-6-(5-phospho-D-ribitylamino)uracil + NADP+ | cytosol | - | (C_linearis_contig1_244_1) or (C_linearis_contig30_8093_1) or (C_linearis_contig35_8938_1) | -
RIBOPHOSPHAT-RXN: pyrimidine phosphatase | 5-amino-6-(5-phospho-D-ribitylamino)uracil + H2O => 5-amino-6-(D-ribitylamino)uracil + phosphate | cytosol | - | C_linearis_contig54_12337_1 | -

Genes: C_linearis_contig1_244_1, C_linearis_contig3_7694_1, C_linearis_contig75_15143_1, C_linearis_contig30_8093_1, C_linearis_contig29_7386_1, C_linearis_contig27_6737_1, C_linearis_contig48_11298_1, C_linearis_contig161_3798_1, C_linearis_contig45_10908_1, C_linearis_contig48_11261_1, C_linearis_contig47_11164_1, C_linearis_contig25_6288_1, C_linearis_contig5_11643_1, C_linearis_contig35_8938_1, C_linearis_contig54_12337_1